L-phenylalanine biosynthesis in Streptomyces populi

Class: Amino-acid biosynthesis. Proteins placed by automatic annotation (unreviewed entries).

Sub-pathway: phenylpyruvate from prephenate
Step 1 of 1: prephenate dehydratase (EC 4.2.1.51). Genes: CW362_32125 (A0A2I0SGD3)
  prephenate + H(+) = 3-phenylpyruvate + CO2 + H2O [RHEA:21648]
